A KEGG organism pathway
Organism: Mycobacterium malmoense (Prokaryotes > Bacteria > Actinomycetota > Mycobacterium)
Derived from the reference map by orthology, which does not show that the pathway is active here.

Reaction sequence 1:
1) Phosphatidate => CDP-diacylglycerol. CTP + Phosphatidate <=> Diphosphate + CDP-diacylglycerol (R01799, EC 2.7.7.41). Catalysed by phosphatidate cytidylyltransferase: K3U93_08115.
2) CDP-diacylglycerol => Phosphatidylserine. CDP-diacylglycerol + L-Serine <=> CMP + Phosphatidylserine (R01800, EC 2.7.8.8). Catalysed by CDP-diacylglycerol---serine O-phosphatidyltransferase: pssA (K3U93_03210).
3) Phosphatidylserine => Phosphatidylethanolamine. Phosphatidylserine <=> Phosphatidylethanolamine + CO2 (R02055, EC 4.1.1.65). Catalysed by phosphatidylserine decarboxylase: K3U93_03215.

Further reactions:
- 1,2-Diacyl-sn-glycerol => Phosphatidate. ATP + 1,2-Diacyl-sn-glycerol <=> ADP + Phosphatidate (R02240, EC 2.7.1.107). Catalysed by diacylglycerol kinase (ATP): K3U93_14925.
- sn-Glycero-3-phosphocholine => sn-Glycerol 3-phosphate + Choline. sn-Glycero-3-phosphocholine + H2O <=> Choline + sn-Glycerol 3-phosphate (R01030, EC 3.1.4.46). Catalysed by glycerophosphoryl diester phosphodiesterase: K3U93_22755, K3U93_24315.
- sn-Glycerol 3-phosphate <=> Glycerone phosphate. sn-Glycerol 3-phosphate + NAD+ <=> Glycerone phosphate + NADH + H+ (R00842, EC 1.1.1.94). Catalysed by glycerol-3-phosphate dehydrogenase (NAD(P)+): K3U93_20550, K3U93_07650.
- 1-Acyl-sn-glycerol 3-phosphate => Phosphatidate. Phosphatidate + CoA <=> 1-Acyl-sn-glycerol 3-phosphate + Acyl-CoA (R02241, EC 2.3.1.51). Catalysed by 1-acyl-sn-glycerol-3-phosphate acyltransferase: K3U93_14475.
- sn-Glycerol 3-phosphate <=> Glycerone phosphate. sn-Glycerol 3-phosphate + NADP+ <=> Glycerone phosphate + NADPH + H+ (R00844, EC 1.1.1.94). Catalysed by glycerol-3-phosphate dehydrogenase (NAD(P)+): K3U93_20550, K3U93_07650.
- sn-Glycerol 3-phosphate <=> Glycerone phosphate. sn-Glycerol 3-phosphate + FAD <=> Glycerone phosphate + FADH2 (R00848, EC 1.1.5.3). Catalysed by glycerol-3-phosphate dehydrogenase: K3U93_05305, K3U93_14910.
- sn-Glycerol 3-phosphate => 1-Acyl-sn-glycerol 3-phosphate. sn-Glycerol 3-phosphate + Acyl-CoA <=> 1-Acyl-sn-glycerol 3-phosphate + CoA (R00851, EC 2.3.1.15). Catalysed by glycerol-3-phosphate O-acyltransferase: K3U93_16380, K3U93_10885.
- sn-Glycero-3-phosphoethanolamine => Ethanolamine + sn-Glycerol 3-phosphate. sn-Glycero-3-phosphoethanolamine + H2O <=> Ethanolamine + sn-Glycerol 3-phosphate (R01470, EC 3.1.4.46). Catalysed by glycerophosphoryl diester phosphodiesterase: K3U93_22755, K3U93_24315.
- CDP-diacylglycerol => Phosphatidylglycerophosphate. CDP-diacylglycerol + sn-Glycerol 3-phosphate <=> CMP + Phosphatidylglycerophosphate (R01801, EC 2.7.8.5). Catalysed by CDP-diacylglycerol---glycerol-3-phosphate 3-phosphatidyltransferase: pgsA (K3U93_08735), K3U93_09495.
- CDP-diacylglycerol + Phosphatidylglycerol => Cardiolipin. Phosphatidylglycerol + CDP-diacylglycerol <=> Cardiolipin + CMP (R02030, EC 2.7.8.41). Catalysed by cardiolipin synthase (CMP-forming): K3U93_12435.

This pathway is Glycerophospholipid metabolism - Mycobacterium malmoense.
KEGG pathway mmam00564
Class: Metabolism > Lipid metabolism

Modules complete in this genome:
- Phosphatidylethanolamine (PE) biosynthesis, PA => PS => PE (M00093)
